# Coenzyme metabolism > NAD/NADP biosynthesis > NAD synthase

Organism: Zostera marina
Source: MapMan bin assignment (PLAZA 5.0)

Genes assigned to this bin (1):
- Zosma01g26690

Identifier: 7.9.4
Parent bin: Coenzyme metabolism > NAD/NADP biosynthesis
